CTP biosynthesis via de novo pathway in Suillus luteus UH-Slu-Lm8-n1

Class: Pyrimidine metabolism. Proteins placed by automatic annotation (unreviewed entries).

Sub-pathway: CTP from UDP
Step 2 of 2: CTP synthase (glutamine hydrolyzing) (EC 6.3.4.2). Genes: CY34DRAFT_767551 (A0A0D0AZQ3)
  UTP + L-glutamine + ATP + H2O = CTP + L-glutamate + ADP + phosphate + 2 H(+) [RHEA:26426]
